A KEGG organism pathway
Organism: Ursus maritimus (polar bear) (Eukaryotes > Animals > Mammals > Carnivora)
Projected from a reference pathway through KEGG orthologs, so not all of it need apply to this organism.

## Interactions and regulation (reference wiring, genes placed by orthology)
- Key: -> activation, -| inhibition, => induced expression, =| repressed expression, --- binding, -+- dissociation, ..> indirect effect, -/- lost interaction, ... state change.
- COL1A1 group (COL1A1, COL1A2, COL2A1, COL4A2, COL4A1, COL4A3, COL4A4, COL4A5, COL6A5, COL6A6, COL6A3, COL6A2, COL6A1, COL9A3, COL9A1, COL9A2, 103668927 [COL4A], 103681833 [COL6A]) -> the complex of ITGB1 + ITGA1
- LAMC1 group (LAMC1, LAMB1, LAMA1, LAMA2, LAMA3, LAMA4, LAMB2, LAMB3, LAMB4, LAMC2, LAMC3, 103660581 [LAMA3_5]) -> the complex of ITGB1 + ITGA1
- COL1A1 group -> the complex of ITGA2 + ITGB1
- LAMC1 group -> the complex of ITGA2 + ITGB1
- FN1 -> the complex of ITGA8 + ITGB1
- VTN -> the complex of ITGA8 + ITGB1
- TNN group (TNN, TNR, TNXB, TNC) -> the complex of ITGA8 + ITGB1
- the complex of NPNT + FREM2/FREM1 + FRAS1 -> the complex of ITGA8 + ITGB1
- VTN -> the complex of ITGAV + ITGB3
- FN1 -> the complex of ITGAV + ITGB3
- VWF -> the complex of ITGAV + ITGB3
- SPP1 -> the complex of ITGAV + ITGB3
- IBSP -> the complex of ITGAV + ITGB3
- DMP1 -> the complex of ITGAV + ITGB3
- MEPE -> the complex of ITGAV + ITGB3
- COL1A1 group -> CD44
- CD44 is linked to Hyaluronic acid via Hyaluronic acid
- FN1 -> CD44
- LAMC1 group -> CD44
- COL1A1 group -> SDC1/SDC4
- FN1 -> SDC1/SDC4
- CHAD -> the complex of ITGA2 + ITGB1
- LAMC1 group -> the complex of ITGA3 + ITGB1
- RELN -> the complex of ITGA3 + ITGB1
- THBS1 group (THBS1, THBS2, THBS4, THBS3, COMP) -> the complex of ITGA3 + ITGB1
- COL1A1 group -> the complex of ITGA3 + ITGB1
- TNN group -> the complex of ITGA9 + ITGB1
- SPP1 -> the complex of ITGA9 + ITGB1
- COL1A1 group -> the complex of ITGA9 + ITGB1
- LAMC1 group -> the complex of ITGA9 + ITGB1
- TNN group -> the complex of ITGAV + ITGB3
- THBS1 group -> the complex of ITGAV + ITGB3
- VTN -> the complex of ITGA2B + ITGB3
- FN1 -> the complex of ITGA2B + ITGB3
- VWF -> the complex of ITGA2B + ITGB3
- THBS1 group -> the complex of ITGA2B + ITGB3
- THBS1 group -> SDC1/SDC4
- TNN group -> SDC1/SDC4
- LAMC1 group -> SV2B/SV2C/SV2A
- FN1 -> the complex of ITGA3 + ITGB1
- FN1 -> the complex of ITGA4 + ITGB1
- SPP1 -> the complex of ITGA4 + ITGB1
- COL1A1 group -> the complex of ITGA10 + ITGB1
- COL1A1 group -> the complex of ITGA11 + ITGB1
- FN1 -> the complex of ITGAV + ITGB1
- VTN -> the complex of ITGAV + ITGB5
- IBSP -> the complex of ITGAV + ITGB5
- SPP1 -> the complex of ITGAV + ITGB5
- FN1 -> the complex of ITGB6 + ITGAV
- THBS1 group -> CD36
- VWF -> the complex of GP9 + GP1BB + GP1BA + GP5
- COL1A1 group -> GP6
- FN1 -> the complex of ITGA5 + ITGB1
- LAMC1 group -> the complex of ITGA6 + ITGB1
- SPP1 -> the complex of ITGAV + ITGB1
- VTN -> the complex of ITGAV + ITGB1
- DSPP -> the complex of ITGAV + ITGB1
- TNN group -> the complex of ITGB6 + ITGAV
- COL1A1 group -> the complex of ITGB8 + ITGAV
- FN1 -> the complex of ITGB8 + ITGAV
- LAMC1 group -> the complex of ITGB8 + ITGAV
- DSPP -> the complex of ITGB6 + ITGAV
- LAMC1 group -> DAG1
- AGRN -> DAG1
- HSPG2 -> DAG1
- THBS1 group -> CD47
- LAMC1 group -> the complex of ITGA7 + ITGB1
- FN1 -> the complex of ITGA4 + ITGB7
- VTN -> the complex of ITGB8 + ITGAV
- LAMC1 group -> the complex of ITGB4 + ITGA6
- HMMR is linked to Hyaluronic acid via Hyaluronic acid

## Genes
- COL1A1 (103660945): LOW QUALITY PROTEIN: collagen alpha-1(I) chain [K06236]
- COL1A2 (103658736): collagen alpha-2(I) chain [K06236]
- COL2A1 (103675428): collagen alpha-1(II) chain [K19719]
- COL4A2 (103657624): collagen alpha-2(IV) chain [K06237]
- COL4A1 (103657625): collagen alpha-1(IV) chain isoform X1 [K06237]
- COL4A3 (103662858): LOW QUALITY PROTEIN: collagen alpha-3(IV) chain [K06237]
- COL4A4 (103662859): collagen alpha-4(IV) chain [K06237]
- COL4A5 (103668926): collagen alpha-5(IV) chain [K06237]
- 103668927: collagen type IV alpha [K06237]
- COL6A5 (103679288): collagen alpha-5(VI) chain [K06238]
- COL6A6 (103681822): collagen alpha-6(VI) chain [K06238]
- 103681833: collagen type VI alpha [K06238]
- COL6A3 (103662830): collagen alpha-3(VI) chain isoform X1 [K06238]
- COL6A2 (103680680): collagen alpha-2(VI) chain isoform X1 [K06238]
- COL6A1 (103680734): collagen alpha-1(VI) chain [K06238]
- COL9A3 (103660572): collagen alpha-3(IX) chain [K08131]
- COL9A1 (103657380): collagen alpha-1(IX) chain [K08131]
- COL9A2 (103682402): collagen alpha-2(IX) chain [K08131]
- LAMA1 (103664656): laminin subunit alpha-1 [K05637]
- LAMA2 (103663512): laminin subunit alpha-2 [K05637]
- LAMA3 (103664853): laminin subunit alpha-3 [K06240]
- 103660581: laminin, alpha 3/5 [K06240]
- LAMA4 (103676980): laminin subunit alpha-4 [K06241]
- LAMB1 (103674704): laminin subunit beta-1 isoform X1 [K05636]
- LAMB2 (103675103): laminin subunit beta-2 [K06243]
- LAMB3 (103672489): laminin subunit beta-3 [K06244]
- LAMB4 (103674619): LOW QUALITY PROTEIN: laminin subunit beta-4 [K06245]
- LAMC1 (103672511): laminin subunit gamma-1 [K05635]
- LAMC2 (103672510): laminin subunit gamma-2 [K06246]
- LAMC3 (103670411): laminin subunit gamma-3 [K06247]
- CHAD (121105017): chondroadherin [K06248]
- RELN (103674717): reelin isoform X1 [K06249; EC 3.4.21.-]
- THBS1 (103673473): thrombospondin-1 [K16857]
- THBS2 (103660792): thrombospondin-2 [K04659]
- THBS4 (103681497): thrombospondin-4 [K04659]
- THBS3 (103668378): thrombospondin-3 isoform X1 [K04659]
- COMP (103674931): cartilage oligomeric matrix protein [K04659]
- FN1 (103662788): fibronectin isoform X1 [K05717]
- SPP1 (103677885): osteopontin isoform X1 [K06250]
- VTN (103667232): vitronectin [K06251]
- TNN (103669282): tenascin-N [K06252]
- TNR (103669293): tenascin-R [K06252]
- TNXB (103682333): tenascin-X [K06252]
- TNC (103670500): tenascin [K06252]
- NPNT (103661828): nephronectin [K06824]
- FRAS1 (103665407): extracellular matrix organizing protein FRAS1 [K23379]
- FREM2 (103664384): FRAS1-related extracellular matrix protein 2 [K23380]
- FREM1 (103662178): FRAS1-related extracellular matrix protein 1 [K23380]
- DSPP (103676962): dentin sialophosphoprotein [K23573]
- VWF (103656237): von Willebrand factor isoform X1 [K03900]
- IBSP (103676964): integrin binding sialoprotein [K06253]
- DMP1 (103676963): dentin matrix acidic phosphoprotein 1 isoform X1 [K23328]
- MEPE (103676965): matrix extracellular phosphoglycoprotein isoform X1 [K26442]
- AGRN (103682088): agrin isoform X1 [K06254]
- HSPG2 (103666798): LOW QUALITY PROTEIN: basement membrane-specific heparan sulfate proteoglycan core protein [K06255]
- ITGA1 (103664837): integrin alpha-1 isoform X1 [K06480]
- ITGA2 (103664633): integrin alpha-2 [K06481]
- ITGA2B (103665592): integrin alpha-IIb [K06476]
- ITGA3 (103660962): LOW QUALITY PROTEIN: integrin alpha-3 [K06482]
- ITGA4 (103659636): integrin alpha-4 [K06483]
- ITGA5 (103675680): integrin alpha-5 isoform X1 [K06484]
- ITGA6 (103659892): integrin alpha-6 isoform X1 [K06485]
- ITGA7 (103656923): integrin alpha-7 isoform X1 [K06583]
- ITGA8 (103664242): integrin alpha-8 isoform X1 [K06584]
- ITGA9 (103680775): integrin alpha-9 isoform X1 [K06585]
- ITGA10 (103678405): integrin alpha-10 isoform X1 [K06586]
- ITGA11 (103679149): integrin alpha-11 [K06587]
- ITGAV (103659655): integrin alpha-V isoform X1 [K06487]
- ITGB1 (103656511): integrin beta-1 [K05719]
- ITGB3 (103665892): integrin beta-3 [K06493]
- ITGB4 (103665746): integrin beta-4 [K06525]
- ITGB5 (103678821): integrin beta-5 isoform X1 [K06588]
- ITGB6 (103659497): integrin beta-6 isoform X1 [K06589]
- ITGB7 (103675667): integrin beta-7 isoform X1 [K06590]
- ITGB8 (103658858): integrin beta-8 [K06591]
- CD44 (103659318): CD44 antigen isoform X1 [K06256]
- SDC1 (103671944): syndecan-1 [K06257]
- SDC4 (103669874): syndecan-4 [K16338]
- SV2B (103660052): synaptic vesicle glycoprotein 2B isoform X1 [K06258]
- SV2C (103663558): synaptic vesicle glycoprotein 2C isoform X1 [K06258]
- SV2A (103667567): synaptic vesicle glycoprotein 2A [K06258]
- CD36 (103658666): platelet glycoprotein 4 isoform X1 [K06259]
- GP5 (103676169): platelet glycoprotein V [K06260]
- GP1BA (103660444): platelet glycoprotein Ib alpha chain [K06261]
- GP1BB (121099921): platelet glycoprotein Ib beta chain [K06262]
- GP9 (103669499): platelet glycoprotein IX [K06263]
- GP6 (103680272): platelet glycoprotein VI isoform X1 [K06264]
- DAG1 (103674820): dystroglycan [K06265]
- CD47 (103677375): leukocyte surface antigen CD47 isoform X1 [K06266]
- HMMR (103664513): hyaluronan mediated motility receptor isoform X1 [K06267]

## Compounds on the reference map, across all species
Hyaluronic acid

Name of this pathway: ECM-receptor interaction - Ursus maritimus (polar bear)
KEGG pathway umr04512
Class: Environmental Information Processing > Signaling molecules and interaction

The extracellular matrix (ECM) consists of a complex mixture of structural and functional macromolecules and serves an important role in tissue and organ morphogenesis and in the maintenance of cell and tissue structure and function. Specific interactions between cells and the ECM are mediated by transmembrane molecules, mainly integrins and perhaps also proteoglycans, CD36, or other cell-surface-associated components. These interactions lead to a direct or indirect control of cellular activities such as adhesion, migration, differentiation, proliferation, and apoptosis. In addition, integrins function as mechanoreceptors and provide a force-transmitting physical link between the ECM and the cytoskeleton. Integrins are a family of glycosylated, heterodimeric transmembrane adhesion receptors that consist of noncovalently bound alpha- and beta-subunits.

## Related pathways
- Focal adhesion
